Organism: Arabidopsis lyrata. PlantSEED functional roles with their genes and reactions; genes were assigned by protein similarity to curated Arabidopsis enzymes.

ATP synthase alpha chain (EC 3.6.3.14)
  genes: 874926
  ADP [inside] + Phosphate [inside] + 4 H+ [outside] <=> H2O [inside] + ATP [inside] + 3 H+ [inside]
ATP synthase beta chain (EC 3.6.3.14)
  genes: 487708, 487711, 487710
  ADP [inside] + Phosphate [inside] + 4 H+ [outside] <=> H2O [inside] + ATP [inside] + 3 H+ [inside]
ATP synthase delta' chain (EC 3.6.3.14)
  genes: 494277
  ADP [inside] + Phosphate [inside] + 4 H+ [outside] <=> H2O [inside] + ATP [inside] + 3 H+ [inside]
ATP synthase epsilon chain (EC 3.6.3.14)
  genes: 474279
  ADP [inside] + Phosphate [inside] + 4 H+ [outside] <=> H2O [inside] + ATP [inside] + 3 H+ [inside]
ATP synthase gamma chain (EC 3.6.3.14)
  genes: 902371
  ADP [inside] + Phosphate [inside] + 4 H+ [outside] <=> H2O [inside] + ATP [inside] + 3 H+ [inside]

PlantSEED subsystem: F0F1-type ATP synthase (mitochondrial).
Class: Energy; Nucleic acids